Pentose phosphate pathway in Agarivorans albus MKT 106

Class: Carbohydrate degradation. Proteins placed by automatic annotation (unreviewed entries).

Sub-pathway: D-ribose 5-phosphate from D-ribulose 5-phosphate (non-oxidative stage)
Step 1 of 1: ribose-5-phosphate isomerase (EC 5.3.1.6). Genes: rpiA (AALB_3512, R9PPW6)
  aldehydo-D-ribose 5-phosphate = D-ribulose 5-phosphate [RHEA:14657]

Sub-pathway: D-glyceraldehyde 3-phosphate and beta-D-fructose 6-phosphate from D-ribose 5-phosphate and D-xylulose 5-phosphate (non-oxidative stage)
Step 2 of 3: transaldolase (EC 2.2.1.2). Genes: tal (AALB_2302, R9PLI3)
  D-sedoheptulose 7-phosphate + D-glyceraldehyde 3-phosphate = D-erythrose 4-phosphate + beta-D-fructose 6-phosphate [RHEA:17053]
